# Protein export - Mammaliicoccus lentus
KEGG pathway mlen03060
Organism: Mammaliicoccus lentus (Prokaryotes > Bacteria > Bacilli > Mammaliicoccus)
Genes are placed on KEGG's reference pathway by orthology. The organism may not use every step.
Class: Genetic Information Processing > Folding, sorting and degradation

Genes
* arsA (H3V22_01860): arsenical pump-driving ATPase [K01551; EC 7.3.2.7, 7.3.-.-]
* arsA (H3V22_11160): arsenical pump-driving ATPase [K01551; EC 7.3.2.7, 7.3.-.-]
* ffs (H3V22_09795): signal recognition particle 4.5S RNA [K01983]
* secA (H3V22_12405): preprotein translocase subunit SecA [K03070; EC 7.4.2.8]
* secE (H3V22_10225): preprotein translocase subunit SecE [K03073]
* secG (H3V22_12545): preprotein translocase subunit SecG [K03075]
* secY (H3V22_05950): preprotein translocase subunit SecY [K03076]
* lepB (H3V22_13150): signal peptidase I [K03100; EC 3.4.21.89]
* lepB (H3V22_13155): signal peptidase I [K03100; EC 3.4.21.89]
* lspA (H3V22_00345): signal peptidase II [K03101; EC 3.4.23.36]
* ffh (H3V22_00615): signal recognition particle protein [K03106; EC 3.6.5.4]
* ftsY (H3V22_00605): signal recognition particle-docking protein FtsY [K03110]
* tatC (H3V22_05185): sec-independent protein translocase protein TatC [K03118]
* yajC (H3V22_03250): preprotein translocase subunit YajC [K03210]
* yidC (H3V22_05405): membrane protein insertase YidC [K03217]
* yidC (H3V22_07660): membrane protein insertase YidC [K03217]
* secDF (H3V22_03245): protein translocase subunit SecDF [K12257]
